Tricarboxylic acid cycle in Sphingobium chungbukense

Class: Carbohydrate metabolism. Proteins placed by automatic annotation (unreviewed entries).

Sub-pathway: isocitrate from oxaloacetate
Step 1 of 2: citrate synthase (unknown stereospecificity) (EC 2.3.3.16); citrate (Si)-synthase (EC 2.3.3.1). Genes: gltA (YP76_15090, A0A0M3APU4)
  oxaloacetate + acetyl-CoA + H2O = citrate + CoA + H(+) [RHEA:16845]
Step 2 of 2: aconitate hydratase (EC 4.2.1.3); 2-methylisocitrate dehydratase (EC 4.2.1.99). Genes: YP76_09520 (A0A0M3APR2)
  citrate = D-threo-isocitrate [RHEA:10336]
  (2S,3R)-3-hydroxybutane-1,2,3-tricarboxylate = 2-methyl-cis-aconitate + H2O [RHEA:17941]

Sub-pathway: succinate from succinyl-CoA (ligase route)
Step 1 of 1: succinate--CoA ligase (ADP-forming) (EC 6.2.1.5); succinate--CoA ligase (GDP-forming) (EC 6.2.1.4). Genes: sucD (YP76_16200, A0A0M3ALW6)
  succinate + ATP + CoA = succinyl-CoA + ADP + phosphate [RHEA:17661]
  GTP + succinate + CoA = succinyl-CoA + GDP + phosphate [RHEA:22120]
Step 1 of 1: succinate--CoA ligase (ADP-forming) (EC 6.2.1.5); succinate--CoA ligase (GDP-forming) (EC 6.2.1.4); malate--CoA ligase (EC 6.2.1.9). Genes: sucC (YP76_08810, A0A0M3AVM9)
  succinate + ATP + CoA = succinyl-CoA + ADP + phosphate [RHEA:17661]
  GTP + succinate + CoA = succinyl-CoA + GDP + phosphate [RHEA:22120]
  (S)-malate + ATP + CoA = (S)-malyl-CoA + ADP + phosphate [RHEA:26193]

Sub-pathway: fumarate from succinate (eukaryal route)
Step 1 of 1: succinate dehydrogenase (EC 1.3.5.1). Genes: YP76_16220 (A0A0M3AQD4), YP76_05470 (A0A0M3AYQ2)
  a quinone + succinate = fumarate + a quinol [RHEA:40523]

Sub-pathway: (S)-malate from fumarate
Step 1 of 1: fumarate hydratase (EC 4.2.1.2). Genes: fumC (YP76_09355, A0A0M3AQF2)
  (S)-malate = fumarate + H2O [RHEA:12460]

Not placed at a step:
Other members. Genes: YP76_09150 (A0A0M3ATB9), YP76_05465 (A0A0M3AW22)
